Predicted complex CASTOR2-MIOS-SEC31A-SESN2 and others
Organism: Homo sapiens
Complex Portal accession: CPX-22616

Components:
1. CASTOR2 (Cytosolic arginine sensor for mTORC1 subunit 2, UniProt A6NHX0)
2. SEC31A (Protein transport protein Sec31A, UniProt O94979)
3. SESN2 (Sestrin-2, UniProt P58004)
4. WDR24 (GATOR2 complex protein WDR24, UniProt Q96S15)
5. MIOS (GATOR2 complex protein MIOS, UniProt Q9NXC5)

hu.MAP: huMAP3_13087.1
Evidence: machine learning method evidence used in automatic assertion (ECO:0008004)